Path2Models BMID000000141350: Naphthalene degradation
Organism: Serratia sp. AS12
4 reactions and 4 genes.
The model assigns no subsystems; reactions are grouped by the KEGG pathway of their KEGG reaction, so a group may be only a fragment of its pathway. Arrows are two-way because the pipeline did not curate directions.

1. 1-hydroxymethylnaphthalene:NAD+ oxidoreductase, EC 1.1.1.1
   H(+) + NADH(2-) + 1-naphthaldehyde <=> (1-naphthyl)methanol + NAD(+)  (intracellular)
   Genes: SerAS12_1526 or SerAS12_2383 or SerAS12_2735

2. (2-naphthyl)methanol:NAD+ oxidoreductase, EC 1.1.1.1, 1.1.1.90
   H(+) + NADH(2-) + 2-naphthaldehyde <=> (2-naphthyl)methanol + NAD(+)  (intracellular)
   Genes: SerAS12_1526 or SerAS12_2383 or SerAS12_2735

3. salicylate,NADH:oxygen oxidoreductase (1-hydroxylating, decarboxylating), EC 1.14.13.1
   2 H(+) + NADH(2-) + salicylate + dioxygen <=> CO(2) + catechol + H2O + NAD(+)  (intracellular)
   Genes: MetaCyc_GH4I_2333_MONOMER

4. salicylate,NADH:oxygen oxidoreductase (1-hydroxylating,decarboxylating), EC 1.14.13.1
   2 H(+) + NADH(2-) + dioxygen + 4-methylsalicylate <=> CO(2) + H2O + NAD(+) + 4-methylcatechol  (intracellular)
   Genes: MetaCyc_GH4I_2333_MONOMER